MapMan bin: Cell cycle organisation > cytokinesis > preprophase microtubule organization
Species: Cucumis sativus L.
Database: MapMan bin assignment (PLAZA 5.0)
Identifier: 13.4.1
Parent bin: Cell cycle organisation > cytokinesis
Child terms with annotated genes: Cell cycle organisation > cytokinesis > preprophase microtubule organization > microtubule-associated protein (MOR1) (1); Cell cycle organisation > cytokinesis > preprophase microtubule organization > TON1-TRM-PP2A (TTP) preprophase band formation complex (8); Cell cycle organisation > cytokinesis > preprophase microtubule organization > mitosis division plane protein (TAN1) (1); Cell cycle organisation > cytokinesis > preprophase microtubule organization > microtubule orientation regulator (CLASP) (1); Cell cycle organisation > cytokinesis > preprophase microtubule organization > microtubule orientation-stabilizing factor (SABRE) (1); Cell cycle organisation > cytokinesis > preprophase microtubule organization > microtubule-based motor protein (Kinesin-14) (2)

Cell cycle organisation > cytokinesis > preprophase microtubule organization > microtubule-associated protein (MOR1) (1):
- CsaV3_6G052730

Cell cycle organisation > cytokinesis > preprophase microtubule organization > TON1-TRM-PP2A (TTP) preprophase band formation complex (8):
- CsaV3_5G038540
- CsaV3_3G014300
- CsaV3_1G006080
- CsaV3_4G031180
- CsaV3_4G023390
- CsaV3_5G026080
- CsaV3_1G003000
- CsaV3_5G034150

Cell cycle organisation > cytokinesis > preprophase microtubule organization > mitosis division plane protein (TAN1) (1):
- CsaV3_2G005250

Cell cycle organisation > cytokinesis > preprophase microtubule organization > microtubule orientation regulator (CLASP) (1):
CsaV3_7G025450

Cell cycle organisation > cytokinesis > preprophase microtubule organization > microtubule orientation-stabilizing factor (SABRE) (1):
- CsaV3_2G030160

Cell cycle organisation > cytokinesis > preprophase microtubule organization > microtubule-based motor protein (Kinesin-14) (2):
CsaV3_1G011320, CsaV3_3G022850
